Pectin degradation in Pantoea wallisii

Class: Glycan metabolism. Proteins placed by automatic annotation (unreviewed entries).

Sub-pathway: 2-dehydro-3-deoxy-D-gluconate from pectin
Step 4 of 5: 5-dehydro-4-deoxy-D-glucuronate isomerase (EC 5.3.1.17). Genes: kduI (HA48_06230, A0A1X1DBU9)
  5-dehydro-4-deoxy-D-glucuronate = 3-deoxy-D-glycero-2,5-hexodiulosonate [RHEA:23896]
